Polyketide sugar unit biosynthesis - Enterobacter chuandaensis
KEGG pathway echu00523
Organism: Enterobacter chuandaensis (Prokaryotes > Bacteria > Enterobacteria > Enterobacter)
Derived from the reference map by orthology, which does not show that the pathway is active here.
Only part of this genome's gene assignments is listed here.
Class: Metabolism > Metabolism of terpenoids and polyketides

dTDP-L-Rha biosynthesis, Glc-1P => dTDP-L-Rha (module M00793, complete in this genome)
1) D-Glucose 1-phosphate => dTDP-glucose. dTTP + D-Glucose 1-phosphate <=> Diphosphate + dTDP-glucose (R02328, EC 2.7.7.24). Catalysed by glucose-1-phosphate thymidylyltransferase: rfbA (RQP59_15625).
2) dTDP-glucose => dTDP-4-oxo-6-deoxy-D-glucose. dTDP-glucose <=> dTDP-4-oxo-6-deoxy-D-glucose + H2O (R06513, EC 4.2.1.46). Catalysed by dTDP-glucose 4,6-dehydratase: rfbB (RQP59_15635).
3) dTDP-4-oxo-6-deoxy-D-glucose <=> dTDP-4-dehydro-beta-L-rhamnose (R06514, EC 5.1.3.13). Catalysed by dTDP-4-dehydrorhamnose 3,5-epimerase: rfbC (RQP59_15620).
4) dTDP-4-dehydro-beta-L-rhamnose => dTDP-L-rhamnose. dTDP-L-rhamnose + NADP+ <=> dTDP-4-dehydro-beta-L-rhamnose + NADPH + H+ (R02777, EC 1.1.1.133). Catalysed by dTDP-4-dehydrorhamnose reductase: rfbD (RQP59_15630).

Modules complete in this genome
  dTDP-L-Rha biosynthesis, Glc-1P => dTDP-L-Rha (M00793)
